# Redox homeostasis > tocopherol biosynthesis > 4-hydroxyphenylpyruvate dioxygenase (HPPD)

Organism: Setaria italica
Source: MapMan bin assignment (PLAZA 5.0)

Genes assigned to this bin (3):
- Seita.1G075300
- Seita.9G070500
- Seita.1G074800

Identifier: 10.6.2
Parent bin: Redox homeostasis > tocopherol biosynthesis
